L-leucine biosynthesis in Hymenobacter crusticola

Class: Amino-acid biosynthesis. Proteins placed by automatic annotation (unreviewed entries).

Sub-pathway: L-leucine from 3-methyl-2-oxobutanoate
Step 2 of 4: 3-isopropylmalate dehydratase (EC 4.2.1.33). Genes: leuC (BXP70_01965, A0A243WJK2), leuD (BXP70_01970, A0A243WJL5)
  (2R,3S)-3-isopropylmalate = (2S)-2-isopropylmalate [RHEA:32287]
Step 3 of 4: 3-isopropylmalate dehydrogenase (EC 1.1.1.85). Genes: leuB (BXP70_01975, A0A243WL93)
  (2R,3S)-3-isopropylmalate + NAD(+) = 4-methyl-2-oxopentanoate + CO2 + NADH [RHEA:32271]
Step 4 of 4: branched-chain-amino-acid transaminase (EC 2.6.1.42). Genes: BXP70_05900 (A0A243WJS2)
  L-valine + 2-oxoglutarate = 3-methyl-2-oxobutanoate + L-glutamate [RHEA:24813]
  L-leucine + 2-oxoglutarate = 4-methyl-2-oxopentanoate + L-glutamate [RHEA:18321]
  L-isoleucine + 2-oxoglutarate = (S)-3-methyl-2-oxopentanoate + L-glutamate [RHEA:24801]
